A KEGG organism pathway
Organism: Acidiferrobacter sp. SPIII_3 (Prokaryotes > Bacteria > other Gammaproteobacteria > Acidiferrobacter)
Derived from the reference map by orthology, which does not show that the pathway is active here.

[Reactions]
Phenylpyruvate <=> L-Phenylalanine. L-Phenylalanine + 2-Oxoglutarate <=> Phenylpyruvate + L-Glutamate (R00694, EC 2.6.1.1, 2.6.1.9). Catalysed by aspartate aminotransferase: C4901_05540; histidinol-phosphate aminotransferase: C4901_03145, C4901_12075.
D-Phenylalanine <=> Phenylpyruvate. D-Phenylalanine + 2-Oxoglutarate <=> Phenylpyruvate + D-Glutamate (R01582, EC 2.6.1.21). Catalysed by D-alanine transaminase: C4901_01415.

Name of this pathway: Phenylalanine metabolism - Acidiferrobacter sp. SPIII_3
KEGG pathway acii00360
Class: Metabolism > Amino acid metabolism
